MapMan bin: Protein biosynthesis > mRNA quality control > NMD Nonsense-Mediated Decay
Species: Brassica oleracea
Database: MapMan bin assignment (PLAZA 5.0)
Identifier: 17.3.2
Parent bin: Protein biosynthesis > mRNA quality control
Child terms with annotated genes: Protein biosynthesis > mRNA quality control > NMD Nonsense-Mediated Decay > eRF1-eRF3 aberrant mRNA detection complex (8); Protein biosynthesis > mRNA quality control > NMD Nonsense-Mediated Decay > SMG1C protein kinase complex (1); Protein biosynthesis > mRNA quality control > NMD Nonsense-Mediated Decay > effector protein (UPF1) (1); Protein biosynthesis > mRNA quality control > NMD Nonsense-Mediated Decay > co-effector protein (UPF2) (1); Protein biosynthesis > mRNA quality control > NMD Nonsense-Mediated Decay > co-effector protein (UPF3) (3); Protein biosynthesis > mRNA quality control > NMD Nonsense-Mediated Decay > effector protein (SMG7) (1)

Protein biosynthesis > mRNA quality control > NMD Nonsense-Mediated Decay > eRF1-eRF3 aberrant mRNA detection complex (8):
BolC9t53251H, BolC2t11674H, BolC7t44397H, BolC5t30336H, BolC8t51901H, BolC8t49468H, BolC8t49201H, BolC2t07103H

Protein biosynthesis > mRNA quality control > NMD Nonsense-Mediated Decay > SMG1C protein kinase complex (1):
- BolC7t41201H

Protein biosynthesis > mRNA quality control > NMD Nonsense-Mediated Decay > effector protein (UPF1) (1):
- BolC2t10853H

Protein biosynthesis > mRNA quality control > NMD Nonsense-Mediated Decay > co-effector protein (UPF2) (1):
- BolC3t14991H

Protein biosynthesis > mRNA quality control > NMD Nonsense-Mediated Decay > co-effector protein (UPF3) (3):
- BolC5t32519H
- BolC6t36349H
- BolC8t47884H

Protein biosynthesis > mRNA quality control > NMD Nonsense-Mediated Decay > effector protein (SMG7) (1):
- BolC9t58544H
